L-histidine biosynthesis in Blastomyces parvus

Class: Amino-acid biosynthesis. Proteins placed by automatic annotation (unreviewed entries).

Sub-pathway: L-histidine from 5-phospho-alpha-D-ribose 1-diphosphate
Step 1 of 9: ATP phosphoribosyltransferase (EC 2.4.2.17). Genes: GX51_07788 (A0A2B7WIR0)
  1-(5-phospho-beta-D-ribosyl)-ATP + diphosphate = 5-phospho-alpha-D-ribose 1-diphosphate + ATP [RHEA:18473]
Step 3 of 9: phosphoribosyl-AMP cyclohydrolase (EC 3.5.4.19); phosphoribosyl-ATP diphosphatase (EC 3.6.1.31); histidinol dehydrogenase (EC 1.1.1.23). Genes: GX51_03488 (A0A2B7X5Z9)
  1-(5-phospho-beta-D-ribosyl)-5'-AMP + H2O = 1-(5-phospho-beta-D-ribosyl)-5-[(5-phospho-beta-D-ribosylamino)methylideneamino]imidazole-4-carboxamide [RHEA:20049]
  1-(5-phospho-beta-D-ribosyl)-ATP + H2O = 1-(5-phospho-beta-D-ribosyl)-5'-AMP + diphosphate + H(+) [RHEA:22828]
  L-histidinol + 2 NAD(+) + H2O = L-histidine + 2 NADH + 3 H(+) [RHEA:20641]
Step 4 of 9: 1-(5-phosphoribosyl)-5-[(5-phosphoribosylamino)methylideneamino]imidazole-4-carboxamide isomerase (EC 5.3.1.16). Genes: GX51_02532 (A0A2B7X3B9)
  1-(5-phospho-beta-D-ribosyl)-5-[(5-phospho-beta-D-ribosylamino)methylideneamino]imidazole-4-carboxamide = 5-[(5-phospho-1-deoxy-D-ribulos-1-ylimino)methylamino]-1-(5-phospho-beta-D-ribosyl)imidazole-4-carboxamide [RHEA:15469]
Step 5 of 9: imidazole glycerol-phosphate synthase (EC 4.3.2.10); glutaminase (EC 3.5.1.2). Genes: GX51_08171 (A0A2B7W831)
  5-[(5-phospho-1-deoxy-D-ribulos-1-ylimino)methylamino]-1-(5-phospho-beta-D-ribosyl)imidazole-4-carboxamide + L-glutamine = D-erythro-1-(imidazol-4-yl)glycerol 3-phosphate + 5-amino-1-(5-phospho-beta-D-ribosyl)imidazole-4-carboxamide + L-glutamate + H(+) [RHEA:24793]
  L-glutamine + H2O = L-glutamate + NH4(+) [RHEA:15889]
Step 6 of 9: imidazoleglycerol-phosphate dehydratase (EC 4.2.1.19). Genes: GX51_08050 (A0A2B7WHD9)
  D-erythro-1-(imidazol-4-yl)glycerol 3-phosphate = 3-(imidazol-4-yl)-2-oxopropyl phosphate + H2O [RHEA:11040]
Step 8 of 9: histidinol-phosphatase (EC 3.1.3.15). Genes: GX51_07256 (A0A2B7WLR6)
  L-histidinol phosphate + H2O = L-histidinol + phosphate [RHEA:14465]
Step 9 of 9: histidinol dehydrogenase (EC 1.1.1.23). Genes: GX51_03578 (A0A2B7X626)
  L-histidinol + 2 NAD(+) + H2O = L-histidine + 2 NADH + 3 H(+) [RHEA:20641]
